# RNA processing > organelle machinery > RNA modification > tRNA modification > MnmA pathway > tRNA thiouridylase

Organism: Carica papaya
Source: MapMan bin assignment (PLAZA 5.0)

Genes assigned to this bin (1):
- Cpa.g.sc84.62

Identifier: 16.11.3.1.1.1
Parent bin: RNA processing > organelle machinery > RNA modification > tRNA modification > MnmA pathway
